Organism: Pseudomonas lini. Proteins placed by automatic annotation (unreviewed entries).

Sub-pathway: XMP from xanthine
Step 1 of 1: xanthine phosphoribosyltransferase (EC 2.4.2.22). Genes: xpt (SAMN04490191_1265, A0A0J6HAX4)
  XMP + diphosphate = xanthine + 5-phospho-alpha-D-ribose 1-diphosphate [RHEA:10800]

Pathway: XMP biosynthesis via salvage pathway (purine metabolism) in Pseudomonas lini.
